EMBL GEMs Pseudanabaena biceps PCC 7429: Tyrosine, Tryptophan, and Phenylalanine Metabolism
Organism: Pseudanabaena biceps PCC 7429
18 reactions and 29 genes.
The model file names no subsystems; reactions are grouped by the subsystem or pathway that their identifiers have in BiGG, VMH, KEGG or MetaCyc, so a group may be only a fragment of its pathway.

- D-Erythrose 4-phosphate + H2O + Phosphoenolpyruvate → 2-Dehydro-3-deoxy-D-arabino-heptonate 7-phosphate + Phosphate in the cytosol. 3-deoxy-D-arabino-heptulosonate 7-phosphate synthetase (EC 2.5.1.54), encoded by WP_009626431.1 or WP_009627128.1.
- 2-Dehydro-3-deoxy-D-arabino-heptonate 7-phosphate → 3-Dehydroquinate + Phosphate in the cytosol. 3-dehydroquinate synthase (EC 4.2.3.4), encoded by WP_009627300.1.
- 3-Dehydroquinate → 3-Dehydroshikimate + H2O in the cytosol. 3-dehydroquinate dehydratase, irreversible (EC 4.2.1.10), encoded by WP_009625613.1 or WP_009626808.1.
- 3-Dehydroshikimate + H+ + NADPH ⇌ NADP+ + Shikimate in the cytosol. Shikimate dehydrogenase (EC 1.1.1.282), encoded by WP_009625211.1.
- ATP + Shikimate → ADP + H+ + Shikimate 5-phosphate in the cytosol. Shikimate kinase (EC 2.7.1.71), encoded by WP_009629343.1.
- Phosphoenolpyruvate + Shikimate 5-phosphate ⇌ 5-O-(1-Carboxyvinyl)-3-phosphoshikimate + Phosphate in the cytosol. 3-phosphoshikimate 1-carboxyvinyltransferase (EC 2.5.1.19), encoded by WP_009628646.1.
- 5-O-(1-Carboxyvinyl)-3-phosphoshikimate → Chorismate + Phosphate in the cytosol. Chorismate synthase (EC 4.2.3.5), encoded by WP_009629077.1.
- Chorismate + L-Glutamine → Anthranilate + L-Glutamate + H+ + Pyruvate in the cytosol. Anthranilate synthase (EC 4.1.3.27), encoded by WP_009625579.1 or (WP_009625579.1 and WP_009626846.1) or (WP_009625579.1 and WP_009627334.1).
- Anthranilate + 5-Phospho-alpha-D-ribose 1-diphosphate → Diphosphate + N-(5-Phospho-D-ribosyl)anthranilate in the cytosol. Anthranilate phosphoribosyltransferase (EC 2.4.2.18), encoded by WP_009625579.1 or WP_009629090.1 or WP_009629202.1.
- N-(5-Phospho-D-ribosyl)anthranilate → 1-(2-Carboxyphenylamino)-1-deoxy-D-ribulose 5-phosphate in the cytosol. Phosphoribosylanthranilate isomerase (irreversible) (EC 5.3.1.24), encoded by WP_009629040.1.
- 1-(2-Carboxyphenylamino)-1-deoxy-D-ribulose 5-phosphate + H+ → C'-(3-Indolyl)-glycerol 3-phosphate + CO2 + H2O in the cytosol. Indole-3-glycerol-phosphate synthase (EC 4.1.1.48), encoded by WP_009626152.1.
- C'-(3-Indolyl)-glycerol 3-phosphate + L-Serine → Glyceraldehyde 3-phosphate + H2O + L-Tryptophan in the cytosol. Tryptophan synthase (indoleglycerol phosphate) (EC 4.2.1.20), encoded by WP_009627711.1 and WP_009629076.1.
- 2-Oxoglutarate + L-Phenylalanine ⇌ L-Glutamate + Phenylpyruvate in the cytosol. Phenylalanine transaminase (EC 2.6.1.9), encoded by WP_009625073.1 or WP_009625938.1 or WP_009626524.1 or WP_009626581.1 or WP_009627258.1 or WP_009628181.1 or WP_009628858.1 or WP_009629080.1.
- 2-Oxoglutarate + L-Tyrosine ⇌ 3-(4-Hydroxyphenyl)pyruvate + L-Glutamate in the cytosol. Tyrosine transaminase (EC 2.6.1.1, 2.6.1.5, 2.6.1.57), encoded by WP_009625073.1 or WP_009625938.1 or WP_009626524.1 or WP_009627258.1 or WP_009628181.1 or WP_009628858.1 or WP_009629080.1.
- Chorismate → Prephenate in the cytosol. Chorismate mutase (EC 5.4.99.5), encoded by WP_009627057.1.
- NAD+ + Prephenate → 3-(4-Hydroxyphenyl)pyruvate + CO2 + NADH in the cytosol. Prephenate dehydrogenase (EC 1.3.1.12), encoded by WP_009629682.1.
- H+ + Prephenate → CO2 + H2O + Phenylpyruvate in the cytosol. Prephenate dehydratase (EC 4.2.1.91), encoded by WP_009626101.1.
- CoA + Indolepyruvate + Ferredoxin (oxidized form 4:2) ⇌ CO2 + H+ + Ferredoxin (reduced form 4:2) + S-2-(indol-3-yl)acetyl-CoA in the cytosol. Indolepyruvate ferredoxin oxidoreductase, no gene assigned.